Organism: Thermosulfurimonas dismutans. Proteins placed by automatic annotation (unreviewed entries).

Sub-pathway: AMP from ADP
Step 1 of 1: adenylate kinase (EC 2.7.4.3). Genes: adk (TDIS_0726, A0A179D4Q3)
  AMP + ATP = 2 ADP [RHEA:12973]

Pathway: AMP biosynthesis via salvage pathway (purine metabolism) in Thermosulfurimonas dismutans.
